Valine, leucine and isoleucine biosynthesis - Clostridium estertheticum
KEGG pathway ceu00290
Organism: Clostridium estertheticum (Prokaryotes > Bacteria > Clostridia > Clostridium)
Genes are placed on KEGG's reference pathway by orthology. The organism may not use every step.
Class: Metabolism > Amino acid metabolism

Valine/isoleucine biosynthesis, pyruvate => valine / 2-oxobutanoate => isoleucine (module M00019, complete in this genome)
Step 1: Pyruvate => (S)-2-Acetolactate. (S)-2-Acetolactate + CO2 <=> 2 Pyruvate (R00226, EC 2.2.1.6). Catalysed by acetolactate synthase I/II/III large subunit: A7L45_03635, A7L45_09405, A7L45_16690, A7L45_17190; acetolactate synthase I/III small subunit: A7L45_09410, A7L45_16700.
Step 2: (S)-2-Acetolactate <=> 3-Hydroxy-3-methyl-2-oxobutanoic acid (R05071, EC 1.1.1.86). Catalysed by ketol-acid reductoisomerase: A7L45_16695.
Step 3: 3-Hydroxy-3-methyl-2-oxobutanoic acid <=> (R)-2,3-Dihydroxy-3-methylbutanoate. (R)-2,3-Dihydroxy-3-methylbutanoate + NADP+ <=> 3-Hydroxy-3-methyl-2-oxobutanoic acid + NADPH + H+ (R04440, EC 1.1.1.86). Catalysed by ketol-acid reductoisomerase: A7L45_16695.
* Alternative to steps 2-3: (S)-2-Acetolactate => (R)-2,3-Dihydroxy-3-methylbutanoate. (R)-2,3-Dihydroxy-3-methylbutanoate + NADP+ <=> (S)-2-Acetolactate + NADPH + H+ (R04439, EC 1.1.1.86). Catalysed by ketol-acid reductoisomerase: A7L45_16695.
Step 4: (R)-2,3-Dihydroxy-3-methylbutanoate => 3-Methyl-2-oxobutanoic acid. (R)-2,3-Dihydroxy-3-methylbutanoate <=> 3-Methyl-2-oxobutanoic acid + H2O (R04441, EC 4.2.1.9). Catalysed by dihydroxy-acid dehydratase: A7L45_06195, A7L45_07270.
Step 5: 3-Methyl-2-oxobutanoic acid => L-Valine. L-Valine + 2-Oxoglutarate <=> 3-Methyl-2-oxobutanoic acid + L-Glutamate (R01214, EC 2.6.1.42). Catalysed by branched-chain amino acid aminotransferase: A7L45_01495, A7L45_14475.
Step 6: New starting compound: 2-Oxobutanoate => (S)-2-Aceto-2-hydroxybutanoate. Pyruvate + 2-Oxobutanoate <=> (S)-2-Aceto-2-hydroxybutanoate + CO2 (R08648, EC 2.2.1.6). Catalysed by acetolactate synthase I/II/III large subunit: A7L45_03635, A7L45_09405, A7L45_16690, A7L45_17190; acetolactate synthase I/III small subunit: A7L45_09410, A7L45_16700.
Step 7: (S)-2-Aceto-2-hydroxybutanoate <=> (R)-3-Hydroxy-3-methyl-2-oxopentanoate (R05069, EC 1.1.1.86). Catalysed by ketol-acid reductoisomerase: A7L45_16695.
Step 8: (R)-3-Hydroxy-3-methyl-2-oxopentanoate <=> (R)-2,3-Dihydroxy-3-methylpentanoate. (R)-2,3-Dihydroxy-3-methylpentanoate + NADP+ <=> (R)-3-Hydroxy-3-methyl-2-oxopentanoate + NADPH + H+ (R05068, EC 1.1.1.86). Catalysed by ketol-acid reductoisomerase: A7L45_16695.
Step 9: (R)-2,3-Dihydroxy-3-methylpentanoate => (S)-3-Methyl-2-oxopentanoic acid. (R)-2,3-Dihydroxy-3-methylpentanoate <=> (S)-3-Methyl-2-oxopentanoic acid + H2O (R05070, EC 4.2.1.9). Catalysed by dihydroxy-acid dehydratase: A7L45_06195, A7L45_07270.
Step 10: (S)-3-Methyl-2-oxopentanoic acid => L-Isoleucine. L-Isoleucine + 2-Oxoglutarate <=> (S)-3-Methyl-2-oxopentanoic acid + L-Glutamate (R02199, EC 2.6.1.42). Catalysed by branched-chain amino acid aminotransferase: A7L45_01495, A7L45_14475.

Leucine biosynthesis, 2-oxoisovalerate => 2-oxoisocaproate (module M00432, complete in this genome)
Step 1: 3-Methyl-2-oxobutanoic acid + Acetyl-CoA => alpha-Isopropylmalate. alpha-Isopropylmalate + CoA <=> Acetyl-CoA + 3-Methyl-2-oxobutanoic acid + H2O (R01213, EC 2.3.3.13). Catalysed by 2-isopropylmalate synthase: A7L45_16720.
Step 2: alpha-Isopropylmalate <=> (2R,3S)-3-Isopropylmalate. alpha-Isopropylmalate <=> 2-Isopropylmaleate + H2O (R03968, EC 4.2.1.33). Catalysed by 3-isopropylmalate/(R)-2-methylmalate dehydratase large subunit: A7L45_16705; 3-isopropylmalate/(R)-2-methylmalate dehydratase small subunit: A7L45_16710. Then: (2R,3S)-3-Isopropylmalate <=> 2-Isopropylmaleate + H2O (R04001, EC 4.2.1.33). Catalysed by 3-isopropylmalate/(R)-2-methylmalate dehydratase large subunit: A7L45_16705; 3-isopropylmalate/(R)-2-methylmalate dehydratase small subunit: A7L45_16710.
Step 3: (2R,3S)-3-Isopropylmalate => 4-Methyl-2-oxopentanoate. (2R,3S)-3-Isopropylmalate + NAD+ <=> (2S)-2-Isopropyl-3-oxosuccinate + NADH + H+ (R04426, EC 1.1.1.85). Catalysed by 3-isopropylmalate dehydrogenase: A7L45_16715. Then: 4-Methyl-2-oxopentanoate + CO2 <=> (2S)-2-Isopropyl-3-oxosuccinate (R01652). Non-enzymatic.

Isoleucine biosynthesis, pyruvate => 2-oxobutanoate (module M00535, partly present)
Step 1: Pyruvate => (R)-2-Methylmalate. Reaction R07399. No gene is listed for this step.
Step 2: (R)-2-Methylmalate => 2-Methylmaleate. (R)-2-Methylmalate <=> 2-Methylmaleate + H2O (R03896, EC 4.2.1.35). Catalysed by 3-isopropylmalate/(R)-2-methylmalate dehydratase large subunit: A7L45_16705; 3-isopropylmalate/(R)-2-methylmalate dehydratase small subunit: A7L45_16710.
Step 3: 2-Methylmaleate => D-erythro-3-Methylmalate. 2-Methylmaleate + H2O <=> D-erythro-3-Methylmalate (R03898, EC 4.2.1.35). Catalysed by 3-isopropylmalate/(R)-2-methylmalate dehydratase large subunit: A7L45_16705; 3-isopropylmalate/(R)-2-methylmalate dehydratase small subunit: A7L45_16710.
Step 4: D-erythro-3-Methylmalate => 2-Oxobutanoate. 2-Oxobutanoate + CO2 + NADH + H+ <=> D-erythro-3-Methylmalate + NAD+ (R00994, EC 1.1.1.85). Catalysed by 3-isopropylmalate dehydrogenase: A7L45_16715.

Further reactions
* L-Threonine => 2-Oxobutanoate. L-Threonine <=> 2-Oxobutanoate + Ammonia (R00996, EC 4.3.1.19). Catalysed by threonine dehydratase: A7L45_17005.
* L-Leucine <=> 4-Methyl-2-oxopentanoate. L-Leucine + 2-Oxoglutarate <=> 4-Methyl-2-oxopentanoate + L-Glutamate (R01090, EC 2.6.1.42). Catalysed by branched-chain amino acid aminotransferase: A7L45_01495, A7L45_14475.

Modules complete in this genome
* Valine/isoleucine biosynthesis, pyruvate => valine / 2-oxobutanoate => isoleucine (M00019)
* Isoleucine biosynthesis, threonine => 2-oxobutanoate => isoleucine (M00570)
* Leucine biosynthesis, 2-oxoisovalerate => 2-oxoisocaproate (M00432)
